Organism: Triticum aestivum
Source: MapMan bin assignment (PLAZA 5.0)

Genes assigned to this bin (3):
- LOC123055434 (cytochrome c oxidase subunit 3)
- LOC123102368 (cytochrome c oxidase subunit 3)
- LOC123144076 (cytochrome c oxidase subunit 3-like)

MapMan bin: Cellular respiration > oxidative phosphorylation > cytochrome c oxidase complex > core components > component COX3
Identifier: 2.4.5.1.3
Parent bin: Cellular respiration > oxidative phosphorylation > cytochrome c oxidase complex > core components
